Pentose phosphate pathway in Coriobacterium glomerans PW2

Genome GCF_000195315.1 (Actinomycetota); 4 of 8 orthologous groups present.

- Pgl, 6-phosphogluconolactonase (COG0363; EC 3.1.1.31): CORGL_RS07320 (WP_216476103.1, 242 aa)
- Rpe, Ribulose-5-phosphate 3-epimerase (COG0036; EC 5.1.3.1): CORGL_RS02905 (WP_013708426.1, 229 aa), CORGL_RS04660 (WP_013708766.1, 226 aa), CORGL_RS06295 (WP_013709076.1, 224 aa)
- RpiB, Ribose 5-phosphate isomerase B (COG0698; EC 5.3.1.6): CORGL_RS00930 (WP_013708051.1, 163 aa), CORGL_RS08575 (WP_013709510.1, 213 aa)
- TalB, Transaldolase (COG0176; EC 2.2.1.2): CORGL_RS01185 (WP_013708097.1, 225 aa), CORGL_RS03465 (WP_013708533.1, 225 aa), CORGL_RS05585 (WP_013708945.1, 221 aa)
Not found in this genome: Zwf (COG0364), Gnd (COG0362), RpiA (COG0120), TktA (COG0021)
